Pantothenate and CoA biosynthesis - Amycolatopsis rhizosphaerihabitans
KEGG pathway arhi00770
Organism: Amycolatopsis rhizosphaerihabitans (Prokaryotes > Bacteria > Actinomycetota > Amycolatopsis)
Derived from the reference map by orthology, which does not show that the pathway is active here.
Only part of this genome's gene assignments is listed here.
Class: Metabolism > Metabolism of cofactors and vitamins

## Pantothenate biosynthesis, valine/L-aspartate => pantothenate (module M00119, partly present)
(1) L-Valine <=> 3-Methyl-2-oxobutanoic acid. Reaction R01214.
(2) 3-Methyl-2-oxobutanoic acid => 2-Dehydropantoate. 5,10-Methylenetetrahydrofolate + 3-Methyl-2-oxobutanoic acid + H2O <=> Tetrahydrofolate + 2-Dehydropantoate (R01226, EC 2.1.2.11). Catalysed by 3-methyl-2-oxobutanoate hydroxymethyltransferase: panB (AB5I40_20655).
(3) 2-Dehydropantoate <=> (R)-Pantoate. Reaction R02472.
(4) New starting compound: L-Aspartate => beta-Alanine. L-Aspartate <=> beta-Alanine + CO2 (R00489, EC 4.1.1.11). Catalysed by aspartate 1-decarboxylase: panD (AB5I40_29955).
(5) (R)-Pantoate + beta-Alanine => Pantothenate. ATP + (R)-Pantoate + beta-Alanine <=> AMP + Diphosphate + Pantothenate (R02473, EC 6.3.2.1). Catalysed by pantoate--beta-alanine ligase: panC (AB5I40_29950).

## Further reactions
* Pantetheine 4'-phosphate <=> Dephospho-CoA. ATP + Pantetheine 4'-phosphate <=> Diphosphate + Dephospho-CoA (R03035, EC 2.7.7.3). Catalysed by pantetheine-phosphate adenylyltransferase: coaD (AB5I40_17520).
* Pantothenate => D-4'-Phosphopantothenate. ATP + Pantothenate <=> ADP + D-4'-Phosphopantothenate (R03018, EC 2.7.1.33). Catalysed by type I pantothenate kinase: coaA (AB5I40_25815).
* Pyruvate => (S)-2-Acetolactate. (S)-2-Acetolactate + CO2 <=> 2 Pyruvate (R00226, EC 2.2.1.6). Catalysed by acetolactate synthase I/III small subunit: ilvN (AB5I40_17970).
* (S)-2-Acetolactate => (R)-2,3-Dihydroxy-3-methylbutanoate. (R)-2,3-Dihydroxy-3-methylbutanoate + NADP+ <=> (S)-2-Acetolactate + NADPH + H+ (R04439, EC 1.1.1.86). Catalysed by ketol-acid reductoisomerase: ilvC (AB5I40_17965).
* Pantetheine => Pantetheine 4'-phosphate. ATP + Pantetheine <=> ADP + Pantetheine 4'-phosphate (R02971, EC 2.7.1.33). Catalysed by type I pantothenate kinase: coaA.
* N-((R)-Pantothenoyl)-L-cysteine => (R)-4'-Phosphopantothenoyl-L-cysteine. ATP + N-((R)-Pantothenoyl)-L-cysteine <=> ADP + (R)-4'-Phosphopantothenoyl-L-cysteine (R04391, EC 2.7.1.33). Catalysed by type I pantothenate kinase: coaA.
